Trehalose biosynthesis in Methylocystis bryophila

Class: Glycan biosynthesis. Proteins placed by automatic annotation (unreviewed entries).

Member: alpha,alpha-trehalose-phosphate synthase (UDP-forming) (EC 2.4.1.15). Genes: B1812_14510 (A0A1W6MWX9)
  D-glucose 6-phosphate + UDP-alpha-D-glucose = alpha,alpha-trehalose 6-phosphate + UDP + H(+) [RHEA:18889]
Member: trehalose-phosphatase (EC 3.1.3.12). Genes: B1812_09215 (A0A1W6MUE3)
  alpha,alpha-trehalose 6-phosphate + H2O = alpha,alpha-trehalose + phosphate [RHEA:23420]
